One subsystem of EMBL GEMs Streptomyces ossamyceticus NRRL B 3822, a genome-scale metabolic model of Streptomyces ossamyceticus NRRL B 3822: 6 reactions and 5 genes.
The model file names no subsystems; reactions are grouped by the subsystem or pathway that their identifiers have in BiGG, VMH, KEGG or MetaCyc, so a group may be only a fragment of its pathway.

reaction | equation | compartment | EC | gene rule | PMID
Beta-glucosidase | H2O + Cellobiose -> 2 D-Glucose | cytosol | 3.2.1.74 | WP_055513064.1 | -
Beta-glucoside kinase | ATP + H2O + Cellobiose -> ADP + D-Glucose 6-phosphate + D-Glucose + H+ | cytosol | - | WP_055520899.1 | -
Beta-fructofuranosidase | H2O + Alpha,alpha'-Trehalose 6-phosphate -> D-Fructose + D-Glucose 6-phosphate | cytosol | - | WP_055522117.1 | -
Maltose 6  phosphate glucosidase | H2O + Maltose 6'-phosphate -> D-Glucose 6-phosphate + D-Glucose | cytosol | 3.2.1.122 | WP_055522117.1 | -
Alpha glucosidase | H2O + Maltose -> 2 D-Glucose | cytosol | 3.2.1.20 | WP_055521774.1 | -
Maltose phosphorylase | Maltose + Phosphate -> D-Glucose + Beta D Glucose 1 phosphate | cytosol | 2.4.1.8 | WP_055520317.1 | -

Genes: WP_055513064.1, WP_055520899.1, WP_055522117.1, WP_055521774.1, WP_055520317.1

Subsystem: Starch and sucrose metabolism